A KEGG organism pathway
Organism: Mycolicibacterium alvei (Prokaryotes > Bacteria > Actinomycetota > Mycolicibacterium)
Derived from the reference map by orthology, which does not show that the pathway is active here.
Only part of this genome's gene assignments is listed here.

## Reactions
  Chloroacetaldehyde => Chloroacetic acid. Chloroacetaldehyde + NAD+ + H2O <=> Chloroacetic acid + NADH + H+ (R05286, EC 1.2.1.3). Catalysed by aldehyde dehydrogenase (NAD+): MALV_14610, MALV_16030, MALV_16870, MALV_21150, MALV_21990, MALV_29400, MALV_32880, MALV_33030, MALV_35650, MALV_43600, MALV_53310, MALV_53440.
  trans-3-Chloro-2-propene-1-ol => trans-3-Chloroallyl aldehyde. trans-3-Chloro-2-propene-1-ol + NAD+ <=> trans-3-Chloroallyl aldehyde + NADH + H+ (R05233, EC 1.1.1.1). Catalysed by S-(hydroxymethyl)glutathione dehydrogenase / alcohol dehydrogenase: MALV_33690, MALV_43530; alcohol dehydrogenase, propanol-preferring: MALV_06330, MALV_23320.
  trans-3-Chloroallyl aldehyde => trans-3-Chloroacrylic acid. trans-3-Chloroallyl aldehyde + H2O <=> trans-3-Chloroacrylic acid + 2 H+ (R05237, EC 1.2.1.3). Catalysed by aldehyde dehydrogenase (NAD+): MALV_14610, MALV_16030, MALV_16870, MALV_21150, MALV_21990, MALV_29400, MALV_32880, MALV_33030, MALV_35650, MALV_43600, MALV_53310, MALV_53440.
  cis-3-Chloro-2-propene-1-ol => cis-3-Chloroallyl aldehyde. cis-3-Chloro-2-propene-1-ol + NAD+ <=> cis-3-Chloroallyl aldehyde + NADH + H+ (R05234, EC 1.1.1.1). Catalysed by S-(hydroxymethyl)glutathione dehydrogenase / alcohol dehydrogenase: MALV_33690, MALV_43530; alcohol dehydrogenase, propanol-preferring: MALV_06330, MALV_23320.
  cis-3-Chloroallyl aldehyde => cis-3-Chloroacrylic acid. cis-3-Chloroallyl aldehyde + H2O <=> cis-3-Chloroacrylic acid + 2 H+ (R05238, EC 1.2.1.3). Catalysed by aldehyde dehydrogenase (NAD+): MALV_14610, MALV_16030, MALV_16870, MALV_21150, MALV_21990, MALV_29400, MALV_32880, MALV_33030, MALV_35650, MALV_43600, MALV_53310, MALV_53440.

Name of this pathway: Chloroalkane and chloroalkene degradation - Mycolicibacterium alvei
KEGG pathway malv00625
Class: Metabolism > Xenobiotics biodegradation and metabolism
